A KEGG organism pathway
Organism: Eggerthella lenta (Prokaryotes > Bacteria > Actinomycetota > Eggerthella)
Projected from a reference pathway through KEGG orthologs, so not all of it need apply to this organism.

Reaction sequence 1:
1. IMP => Xanthosine 5'-phosphate. IMP + NAD+ + H2O <=> Xanthosine 5'-phosphate + NADH + H+ (R01130, EC 1.1.1.205). Catalysed by IMP dehydrogenase: Elen_0407.
2. Xanthosine 5'-phosphate => GMP. ATP + Xanthosine 5'-phosphate + Ammonia <=> AMP + Diphosphate + GMP (R01230, EC 6.3.5.2). Catalysed by GMP synthase (glutamine-hydrolysing): Elen_0942, Elen_1531. Alternatively: ATP + Xanthosine 5'-phosphate + L-Glutamine + H2O <=> AMP + Diphosphate + GMP + L-Glutamate (R01231, EC 6.3.5.2). Catalysed by GMP synthase (glutamine-hydrolysing): Elen_0942, Elen_1531.
3. GMP <=> GDP. ATP + GMP <=> ADP + GDP (R00332, EC 2.7.4.8). Catalysed by guanylate kinase: Elen_1660.
4. GDP <=> GTP. ATP + GDP <=> ADP + GTP (R00330, EC 2.7.4.6). Catalysed by nucleoside-diphosphate kinase: Elen_1252.

Reaction sequence 2:
1. IMP => N6-(1,2-Dicarboxyethyl)-AMP. GTP + IMP + L-Aspartate <=> GDP + Orthophosphate + N6-(1,2-Dicarboxyethyl)-AMP (R01135, EC 6.3.4.4). Catalysed by adenylosuccinate synthase: Elen_0035.
2. N6-(1,2-Dicarboxyethyl)-AMP => AMP. N6-(1,2-Dicarboxyethyl)-AMP <=> Fumarate + AMP (R01083, EC 4.3.2.2). Catalysed by adenylosuccinate lyase: Elen_0256.
3. AMP <=> ADP. ATP + AMP <=> 2 ADP (R00127, EC 2.7.4.3). Catalysed by adenylate kinase: Elen_2157.
4. ADP <=> ATP. ATP + NDP <=> ADP + Nucleoside triphosphate (R00331, EC 2.7.4.6). Catalysed by nucleoside-diphosphate kinase: Elen_1252.

Reaction sequence 3:
1. ADP => dADP. dADP + Thioredoxin disulfide + H2O <=> Thioredoxin + ADP (R02017, EC 1.17.4.1). Catalysed by ribonucleoside-diphosphate reductase alpha chain: Elen_2289; ribonucleoside-diphosphate reductase beta chain: Elen_2288.
2. dADP <=> dATP. ATP + dADP <=> ADP + dATP (R01137, EC 2.7.4.6). Catalysed by nucleoside-diphosphate kinase: Elen_1252.
3. New starting compound: GDP => dGDP. dGDP + Thioredoxin disulfide + H2O <=> GDP + Thioredoxin (R02019, EC 1.17.4.1). Catalysed by ribonucleoside-diphosphate reductase alpha chain: Elen_2289; ribonucleoside-diphosphate reductase beta chain: Elen_2288.
4. dGDP <=> dGTP. ATP + dGDP <=> ADP + dGTP (R01857, EC 2.7.4.6). Catalysed by nucleoside-diphosphate kinase: Elen_1252.
5. New starting compound: CDP => dCDP. dCDP + Thioredoxin disulfide + H2O <=> Thioredoxin + CDP (R02024, EC 1.17.4.1). Catalysed by ribonucleoside-diphosphate reductase alpha chain: Elen_2289; ribonucleoside-diphosphate reductase beta chain: Elen_2288.
6. dCDP => dCTP. ATP + dCDP <=> ADP + dCTP (R02326, EC 2.7.4.6). Catalysed by nucleoside-diphosphate kinase: Elen_1252.
7. New starting compound: UDP => dUDP. dUDP + Thioredoxin disulfide + H2O <=> Thioredoxin + UDP (R02018, EC 1.17.4.1). Catalysed by ribonucleoside-diphosphate reductase alpha chain: Elen_2289; ribonucleoside-diphosphate reductase beta chain: Elen_2288.
8. dUDP => dUTP. ATP + dUDP <=> ADP + dUTP (R02331, EC 2.7.4.6). Catalysed by nucleoside-diphosphate kinase: Elen_1252.

Reaction sequence 4 (genes listed for only part of it):
1. 5-Phospho-alpha-D-ribose 1-diphosphate + L-Glutamine => 5-Phosphoribosylamine. 5-Phosphoribosylamine + Diphosphate + L-Glutamate <=> L-Glutamine + 5-Phospho-alpha-D-ribose 1-diphosphate + H2O (R01072, EC 2.4.2.14). Catalysed by amidophosphoribosyltransferase: Elen_0724, Elen_0757.
2. 5-Phosphoribosylamine => 5'-Phosphoribosylglycinamide. ATP + 5-Phosphoribosylamine + Glycine <=> ADP + Orthophosphate + 5'-Phosphoribosylglycinamide (R04144, EC 6.3.4.13). Catalysed by phosphoribosylamine---glycine ligase: Elen_0036.
3. 5'-Phosphoribosylglycinamide => 5'-Phosphoribosyl-N-formylglycinamide. 10-Formyltetrahydrofolate + 5'-Phosphoribosylglycinamide <=> Tetrahydrofolate + 5'-Phosphoribosyl-N-formylglycinamide (R04325, EC 2.1.2.2). Catalysed by phosphoribosylglycinamide formyltransferase 1: Elen_0726.
4. 5'-Phosphoribosyl-N-formylglycinamide => 2-(Formamido)-N1-(5'-phosphoribosyl)acetamidine. ATP + 5'-Phosphoribosyl-N-formylglycinamide + L-Glutamine + H2O <=> ADP + Orthophosphate + 2-(Formamido)-N1-(5'-phosphoribosyl)acetamidine + L-Glutamate (R04463, EC 6.3.5.3). Catalysed by phosphoribosylformylglycinamidine synthase: Elen_0262.
5. 2-(Formamido)-N1-(5'-phosphoribosyl)acetamidine => Aminoimidazole ribotide. ATP + 2-(Formamido)-N1-(5'-phosphoribosyl)acetamidine <=> ADP + Orthophosphate + Aminoimidazole ribotide (R04208, EC 6.3.3.1). Catalysed by phosphoribosylformylglycinamidine cyclo-ligase: Elen_0725.
6. Aminoimidazole ribotide => 5-Carboxyamino-1-(5-phospho-D-ribosyl)imidazole. Reaction R07404. No gene is listed for this step.
7. 5-Carboxyamino-1-(5-phospho-D-ribosyl)imidazole <=> 1-(5-Phospho-D-ribosyl)-5-amino-4-imidazolecarboxylate (R07405, EC 5.4.99.18). Catalysed by 5-(carboxyamino)imidazole ribonucleotide mutase: Elen_0054.
8. 1-(5-Phospho-D-ribosyl)-5-amino-4-imidazolecarboxylate <=> 1-(5'-Phosphoribosyl)-5-amino-4-(N-succinocarboxamide)-imidazole. ATP + 1-(5-Phospho-D-ribosyl)-5-amino-4-imidazolecarboxylate + L-Aspartate <=> ADP + Orthophosphate + 1-(5'-Phosphoribosyl)-5-amino-4-(N-succinocarboxamide)-imidazole (R04591, EC 6.3.2.6). Catalysed by phosphoribosylaminoimidazole-succinocarboxamide synthase: Elen_0260.
9. 1-(5'-Phosphoribosyl)-5-amino-4-(N-succinocarboxamide)-imidazole <=> 1-(5'-Phosphoribosyl)-5-amino-4-imidazolecarboxamide. 1-(5'-Phosphoribosyl)-5-amino-4-(N-succinocarboxamide)-imidazole <=> Fumarate + 1-(5'-Phosphoribosyl)-5-amino-4-imidazolecarboxamide (R04559, EC 4.3.2.2). Catalysed by adenylosuccinate lyase: Elen_0256.
10. 1-(5'-Phosphoribosyl)-5-amino-4-imidazolecarboxamide => 1-(5'-Phosphoribosyl)-5-formamido-4-imidazolecarboxamide. 10-Formyltetrahydrofolate + 1-(5'-Phosphoribosyl)-5-amino-4-imidazolecarboxamide <=> Tetrahydrofolate + 1-(5'-Phosphoribosyl)-5-formamido-4-imidazolecarboxamide (R04560, EC 2.1.2.3). Catalysed by phosphoribosylaminoimidazolecarboxamide formyltransferase / IMP cyclohydrolase: Elen_0728.
11. 1-(5'-Phosphoribosyl)-5-formamido-4-imidazolecarboxamide <=> IMP. IMP + H2O <=> 1-(5'-Phosphoribosyl)-5-formamido-4-imidazolecarboxamide (R01127, EC 3.5.4.10). Catalysed by phosphoribosylaminoimidazolecarboxamide formyltransferase / IMP cyclohydrolase: Elen_0728.

Reaction sequence 5 (genes listed for only part of it):
1. AMP => IMP. Reaction R00181. No gene is listed for this step.
2. IMP => Inosine. IMP + H2O <=> Inosine + Orthophosphate (R01126, EC 3.1.3.5). Catalysed by 5'-nucleotidase / UDP-sugar diphosphatase: Elen_0193.
3. From the substrate of step 1: AMP => Adenosine. AMP + H2O <=> Adenosine + Orthophosphate (R00183, EC 3.1.3.5). Catalysed by 5'-nucleotidase / UDP-sugar diphosphatase: Elen_0193.
4. Adenosine => Inosine. Adenosine + H2O <=> Inosine + Ammonia (R01560, EC 3.5.4.4). Catalysed by purine-nucleoside/S-methyl-5'-thioadenosine phosphorylase / adenosine deaminase: Elen_2085.
5. Inosine <=> Hypoxanthine. Inosine + Orthophosphate <=> Hypoxanthine + alpha-D-Ribose 1-phosphate (R01863, EC 2.4.2.1). Catalysed by purine-nucleoside phosphorylase: Elen_1889; purine-nucleoside/S-methyl-5'-thioadenosine phosphorylase / adenosine deaminase: Elen_2085.
6. Hypoxanthine => Xanthine. Reaction R01768 or R01769. No gene is listed for this step.
7. Xanthine => Urate. Reaction R02103 or R02107. No gene is listed for this step.

Reaction sequence 6 (genes listed for only part of it):
1. GMP => Guanosine. GMP + H2O <=> Guanosine + Orthophosphate (R01227, EC 3.1.3.5). Catalysed by 5'-nucleotidase / UDP-sugar diphosphatase: Elen_0193.
2. Guanosine <=> Guanine. Guanosine + Orthophosphate <=> Guanine + alpha-D-Ribose 1-phosphate (R02147, EC 2.4.2.1). Catalysed by purine-nucleoside phosphorylase: Elen_1889; purine-nucleoside/S-methyl-5'-thioadenosine phosphorylase / adenosine deaminase: Elen_2085.
3. Guanine => Xanthine. Reaction R01676. No gene is listed for this step.
4. Xanthine => Urate. Reaction R02103 or R02107. No gene is listed for this step.

Further reactions:
D-Ribose 5-phosphate => 5-Phospho-alpha-D-ribose 1-diphosphate. ATP + D-Ribose 5-phosphate <=> AMP + 5-Phospho-alpha-D-ribose 1-diphosphate (R01049, EC 2.7.6.1). Catalysed by ribose-phosphate pyrophosphokinase: Elen_2761.
Adenine => Hypoxanthine. Adenine + H2O <=> Hypoxanthine + Ammonia (R01244, EC 3.5.4.2). Catalysed by adenine deaminase: Elen_1972.
Hypoxanthine => IMP. IMP + Diphosphate <=> Hypoxanthine + 5-Phospho-alpha-D-ribose 1-diphosphate (R01132, EC 2.4.2.8). Catalysed by hypoxanthine phosphoribosyltransferase: Elen_2897.
Adenine <=> Deoxyadenosine. Deoxyadenosine + Orthophosphate <=> Adenine + 2-Deoxy-D-ribose 1-phosphate (R02557, EC 2.4.2.1). Catalysed by purine-nucleoside phosphorylase: Elen_1889.
dAMP <=> dADP. ATP + dAMP <=> ADP + dADP (R01547, EC 2.7.4.3). Catalysed by adenylate kinase: Elen_2157.
dAMP <=> Deoxyadenosine. dAMP + H2O <=> Deoxyadenosine + Orthophosphate (R02088, EC 3.1.3.5). Catalysed by 5'-nucleotidase / UDP-sugar diphosphatase: Elen_0193.
Deoxyinosine <=> Hypoxanthine. Deoxyinosine + Orthophosphate <=> Hypoxanthine + 2-Deoxy-D-ribose 1-phosphate (R02748, EC 2.4.2.1). Catalysed by purine-nucleoside phosphorylase: Elen_1889.
Adenosine <=> Adenine. Adenosine + Orthophosphate <=> Adenine + alpha-D-Ribose 1-phosphate (R01561, EC 2.4.2.1). Catalysed by purine-nucleoside phosphorylase: Elen_1889; purine-nucleoside/S-methyl-5'-thioadenosine phosphorylase / adenosine deaminase: Elen_2085.
Xanthine => Xanthosine 5'-phosphate. Xanthosine 5'-phosphate + Diphosphate <=> Xanthine + 5-Phospho-alpha-D-ribose 1-diphosphate (R02142, EC 2.4.2.22, 2.4.2.8). Catalysed by hypoxanthine phosphoribosyltransferase: Elen_2897; xanthine phosphoribosyltransferase: Elen_2968.
Xanthosine 5'-phosphate => Xanthosine. Xanthosine 5'-phosphate + H2O <=> Xanthosine + Orthophosphate (R02719, EC 3.1.3.5). Catalysed by 5'-nucleotidase / UDP-sugar diphosphatase: Elen_0193.
Xanthosine <=> Xanthine. Xanthosine + Orthophosphate <=> Xanthine + alpha-D-Ribose 1-phosphate (R02297, EC 2.4.2.1). Catalysed by purine-nucleoside phosphorylase: Elen_1889.
Carbamoyl phosphate => HCO3- + Ammonia. ATP + Ammonia + HCO3- <=> ADP + Carbamoyl phosphate + H2O (R00150, EC 2.7.2.2). Catalysed by carbamate kinase: Elen_0673, Elen_0679, Elen_1947.
ATP => dATP. ATP + Formate <=> dATP + CO2 + H2O (R11634, EC 1.1.98.6). Catalysed by ribonucleoside-triphosphate reductase (formate): Elen_2571, Elen_2730.
Guanine => GMP. GMP + Diphosphate <=> Guanine + 5-Phospho-alpha-D-ribose 1-diphosphate (R01229, EC 2.4.2.22, 2.4.2.8). Catalysed by hypoxanthine phosphoribosyltransferase: Elen_2897; xanthine phosphoribosyltransferase: Elen_2968.
dGTP => dGMP. dGTP + H2O <=> dGMP + Diphosphate (R01855, EC 3.6.1.-). Catalysed by XTP/dITP diphosphohydrolase: Elen_1954.
dGMP <=> Deoxyguanosine. dGMP + H2O <=> Deoxyguanosine + Orthophosphate (R01968, EC 3.1.3.5). Catalysed by 5'-nucleotidase / UDP-sugar diphosphatase: Elen_0193.
dGMP <=> dGDP. ATP + dGMP <=> ADP + dGDP (R02090, EC 2.7.4.8). Catalysed by guanylate kinase: Elen_1660.
N6-Succino-2-amino-2'-deoxyadenylate => dZMP. N6-Succino-2-amino-2'-deoxyadenylate <=> dZMP + Fumarate (R12851, EC 4.3.2.2). Catalysed by adenylosuccinate lyase: Elen_0256.
dZMP => dZDP. dZMP + ATP <=> dZDP + ADP (R12852, EC 2.7.4.8). Catalysed by guanylate kinase: Elen_1660.
dZDP => dZTP. dZDP + ATP <=> dZTP + ADP (R12853, EC 2.7.4.6). Catalysed by nucleoside-diphosphate kinase: Elen_1252.
Deoxyguanosine <=> Guanine. Deoxyguanosine + Orthophosphate <=> Guanine + 2-Deoxy-D-ribose 1-phosphate (R01969, EC 2.4.2.1). Catalysed by purine-nucleoside phosphorylase: Elen_1889.
dGTP => Deoxyguanosine. dGTP + H2O <=> Deoxyguanosine + Triphosphate (R01856, EC 3.1.5.1). Catalysed by dGTPase: Elen_1401, Elen_1719.
GTP => Guanosine 3'-diphosphate 5'-triphosphate. ATP + GTP <=> AMP + Guanosine 3'-diphosphate 5'-triphosphate (R00429, EC 2.7.6.5). Catalysed by GTP diphosphokinase / guanosine-3',5'-bis(diphosphate) 3'-diphosphatase: Elen_2720; GTP pyrophosphokinase: Elen_0219.
Guanosine 3'-diphosphate 5'-triphosphate <=> Guanosine 3',5'-bis(diphosphate). Guanosine 3'-diphosphate 5'-triphosphate + H2O <=> Guanosine 3',5'-bis(diphosphate) + Orthophosphate (R03409, EC 3.6.1.11, 3.6.1.40). Catalysed by exopolyphosphatase / guanosine-5'-triphosphate,3'-diphosphate pyrophosphatase: Elen_0575, Elen_0720.
Guanosine 3',5'-bis(diphosphate) <=> GDP. Guanosine 3',5'-bis(diphosphate) + H2O <=> GDP + Diphosphate (R00336, EC 3.1.7.2). Catalysed by GTP diphosphokinase / guanosine-3',5'-bis(diphosphate) 3'-diphosphatase: Elen_2720.
GTP => dGTP. GTP + Formate <=> dGTP + CO2 + H2O (R11633, EC 1.1.98.6). Catalysed by ribonucleoside-triphosphate reductase (formate): Elen_2571, Elen_2730.
IDP <=> ITP. ATP + IDP <=> ADP + ITP (R00722, EC 2.7.4.6). Catalysed by nucleoside-diphosphate kinase: Elen_1252.
ITP => IMP. ITP + H2O <=> IMP + Diphosphate (R00720, EC 3.6.1.66). Catalysed by XTP/dITP diphosphohydrolase: Elen_1954.
ADP-ribose => D-Ribose 5-phosphate. ADP-ribose + H2O <=> AMP + D-Ribose 5-phosphate (R01054, EC 3.6.1.13, 3.6.1.-). Catalysed by ADP-ribose diphosphatase: Elen_0389.
XTP => Xanthosine 5'-phosphate. XTP + H2O <=> Xanthosine 5'-phosphate + Diphosphate (R02720, EC 3.6.1.66). Catalysed by XTP/dITP diphosphohydrolase: Elen_1954.
dIDP <=> dITP. ATP + dIDP <=> ADP + dITP (R03530, EC 2.7.4.6). Catalysed by nucleoside-diphosphate kinase: Elen_1252.
dITP => 2'-Deoxyinosine 5'-phosphate. dITP + H2O <=> 2'-Deoxyinosine 5'-phosphate + Diphosphate (R03531, EC 3.6.1.66). Catalysed by XTP/dITP diphosphohydrolase: Elen_1954.

This pathway is Purine metabolism - Eggerthella lenta.
KEGG pathway ele00230
Class: Metabolism > Nucleotide metabolism

Modules complete in this genome:
Adenine ribonucleotide biosynthesis, IMP => ADP,ATP (M00049)
Guanine ribonucleotide biosynthesis, IMP => GDP,GTP (M00050)
Deoxyribonucleotide biosynthesis, ADP/GDP/CDP/UDP => dATP/dGTP/dCTP/dUTP (M00053)
PRPP biosynthesis, ribose-5P => PRPP (M00005)
